Pathway: Chloroalkane and chloroalkene degradation - Asaia bogorensis
KEGG pathway abg00625
Organism: Asaia bogorensis (Prokaryotes > Bacteria > Alphaproteobacteria > Asaia)
Derived from the reference map by orthology, which does not show that the pathway is active here.
Class: Metabolism > Xenobiotics biodegradation and metabolism

Reactions
- trans-3-Chloro-2-propene-1-ol => trans-3-Chloroallyl aldehyde. trans-3-Chloro-2-propene-1-ol + NAD+ <=> trans-3-Chloroallyl aldehyde + NADH + H+ (R05233, EC 1.1.1.1). Catalysed by S-(hydroxymethyl)glutathione dehydrogenase / alcohol dehydrogenase: Asbog_01643; alcohol dehydrogenase: Asbog_01462.
- cis-3-Chloro-2-propene-1-ol => cis-3-Chloroallyl aldehyde. cis-3-Chloro-2-propene-1-ol + NAD+ <=> cis-3-Chloroallyl aldehyde + NADH + H+ (R05234, EC 1.1.1.1). Catalysed by S-(hydroxymethyl)glutathione dehydrogenase / alcohol dehydrogenase: Asbog_01643; alcohol dehydrogenase: Asbog_01462.
